A KEGG organism pathway
Organism: Mycolicibacterium aichiense (Prokaryotes > Bacteria > Actinomycetota > Mycolicibacterium)
The steps and any description are KEGG's general ones. This genome's genes are matched to them by orthology.

## Reaction sequence 1
Step 1: Sulfate <=> Adenylyl sulfate. ATP + Sulfate <=> Diphosphate + Adenylyl sulfate (R00529, EC 2.7.7.4). Catalysed by bifunctional enzyme CysN/CysC: cysNC (MAIC_40260); sulfate adenylyltransferase subunit 2: cysD (MAIC_40270).
Step 2: Adenylyl sulfate => 3'-Phosphoadenylyl sulfate. ATP + Adenylyl sulfate <=> ADP + 3'-Phosphoadenylyl sulfate (R00509, EC 2.7.1.25). Catalysed by bifunctional enzyme CysN/CysC: cysNC.
Step 3: 3'-Phosphoadenylyl sulfate => Sulfite. Thioredoxin + 3'-Phosphoadenylyl sulfate <=> Thioredoxin disulfide + Sulfite + Adenosine 3',5'-bisphosphate (R02021, EC 1.8.4.8). Catalysed by phosphoadenosine phosphosulfate reductase: cysH (MAIC_35440).
Step 4: Sulfite <=> Hydrogen sulfide. Hydrogen sulfide + 3 NADP+ + 3 H2O <=> Sulfite + 3 NADPH + 3 H+ (R00858, EC 1.8.1.2). Catalysed by sulfite reductase (NADPH) flavoprotein alpha-component: MAIC_18490, MAIC_24830. Alternatively: Hydrogen sulfide + 6 Oxidized ferredoxin + 3 H2O <=> Sulfite + 6 Reduced ferredoxin + 6 H+ (R00859, EC 1.8.7.1). Catalysed by sulfite reductase (ferredoxin): MAIC_35430.

## Further reactions
  O-Acetyl-L-serine + Hydrogen sulfide => L-Cysteine. O-Acetyl-L-serine + Hydrogen sulfide <=> L-Cysteine + Acetate (R00897, EC 2.5.1.47). Catalysed by cysteine synthase: MAIC_02460, MAIC_04010.
  3'-Phosphoadenylyl sulfate => Adenylyl sulfate. 3'-Phosphoadenylyl sulfate + H2O <=> Adenylyl sulfate + Orthophosphate (R00508, EC 3.1.3.7). Catalysed by 3'(2'), 5'-bisphosphate nucleotidase: MAIC_32500, MAIC_40250; bifunctional oligoribonuclease and PAP phosphatase NrnA: MAIC_19640.
  O-Succinyl-L-homoserine + Hydrogen sulfide => Succinate + L-Homocysteine. O-Succinyl-L-homoserine + Hydrogen sulfide <=> L-Homocysteine + Succinate (R01288, EC 2.5.1.48, 2.5.1.-). Catalysed by cystathionine gamma-synthase: metB (MAIC_44160); O-succinylhomoserine sulfhydrylase: metZ (MAIC_50420).
  Hydrogen sulfide => Polysulfide. n Hydrogen sulfide + n Quinone <=> Polysulfide + n Hydroquinone (R10152, EC 1.8.5.4). Catalysed by sulfide:quinone oxidoreductase: MAIC_36340.
  Methanethiol => Dimethyl sulfide. S-Adenosyl-L-methionine + Methanethiol <=> S-Adenosyl-L-homocysteine + Dimethyl sulfide (R11546, EC 2.1.1.334). Catalysed by methanethiol S-methyltransferase: MAIC_09920, MAIC_26250.
  Thiosulfate => Sulfite. Thiosulfate + Cyanide ion <=> Sulfite + Thiocyanate (R01931, EC 2.8.1.1). Catalysed by thiosulfate/3-mercaptopyruvate sulfurtransferase: MAIC_07180, sseA (MAIC_12860), MAIC_27070.
  L-Homoserine => O-Succinyl-L-homoserine. Succinyl-CoA + L-Homoserine <=> CoA + O-Succinyl-L-homoserine (R01777, EC 2.3.1.46). Catalysed by homoserine O-acetyltransferase/O-succinyltransferase: metX (MAIC_11890).
  Alkanesulfonate => Sulfite. Alkanesulfonate + Reduced FMN + Oxygen <=> Aldehyde + FMN + Sulfite + H2O (R07210, EC 1.14.14.5). Catalysed by alkanesulfonate monooxygenase: MAIC_25980, MAIC_34750.
  Dimethyl sulfone => Methanesulfonic acid. Dimethyl sulfone + 2 Reduced FMN + 2 Oxygen <=> Methanesulfonic acid + Formaldehyde + 2 FMN + 2 H2O (R10203, EC 1.14.14.35). Catalysed by dimethylsulfone monooxygenase: MAIC_09470.
  Methanesulfonic acid => Sulfite. Methanesulfonic acid + Reduced FMN + Oxygen <=> FMN + Sulfite + H2O + Formaldehyde (R10206, EC 1.14.14.34, 1.14.14.5). Catalysed by alkanesulfonate monooxygenase: MAIC_25980, MAIC_34750.

## Other genes on the map
  MAIC_35490: sulfate ABC transporter substrate-binding protein [K23163]
  cysT (MAIC_35480): sulfate ABC transporter permease subunit CysT [K02046]
  cysW (MAIC_35470): sulfate ABC transporter permease subunit CysW [K02047]
  cysA (MAIC_35460): sulfate/thiosulfate import ATP-binding protein CysA [K02045; EC 7.3.2.3]
  MAIC_34780: glycine/betaine ABC transporter substrate-binding protein [K15551]
  MAIC_34770: putative ABC transporter, permease protein [K15552]
  MAIC_34790: ABC transporter [K10831; EC 7.6.2.7]
  MAIC_25970: ABC transporter substrate-binding protein [K15553]
  MAIC_46790: putative nitrate ABC transporter, periplasmic protein [K15553]
  MAIC_25950: ABC transporter permease [K15554]
  MAIC_46800: putative nitrate ABC transporter, permease protein [K15554]
  ssuB (MAIC_25960): aliphatic sulfonates import ATP-binding protein SsuB [K15555; EC 7.6.2.14]
  MAIC_46810: putative nitrate ABC transporter, ATP-binding protein [K15555; EC 7.6.2.14]

This pathway is Sulfur metabolism - Mycolicibacterium aichiense.
KEGG pathway maic00920
Class: Metabolism > Energy metabolism

## Modules complete in this genome
  Assimilatory sulfate reduction, sulfate => H2S (M00176)
